A KEGG organism pathway
Organism: Novosphingobium aeonii I1 (Prokaryotes > Bacteria > Alphaproteobacteria > Sphingomonadales)
Derived from the reference map by orthology, which does not show that the pathway is active here.
Only part of this genome's gene assignments is listed here.

[Reactions]
Ubiquinone + NADH + H+ => Ubiquinol + NAD+. Ubiquinone + NADH + H+ + 4 H+ <=> Ubiquinol + NAD+ + 4 H+ (R11945, EC 7.1.1.2). Catalysed by NADH-quinone oxidoreductase subunit F: nuoF (ACLIMP_11820); NADH-quinone oxidoreductase subunit H: nuoH (ACLIMP_11810); NADH-quinone oxidoreductase subunit L: nuoL (ACLIMP_11790).

[Other genes on the map]
atpA (ACLIMP_10160): F-type H+/Na+-transporting ATPase subunit alpha [K02111; EC 7.1.2.2, 7.2.2.1]

Name of this pathway: Oxidative phosphorylation - Novosphingobium aeonii I1
KEGG pathway naeo00190
Class: Metabolism > Energy metabolism

[Modules complete in this genome]
NADH:quinone oxidoreductase, prokaryotes (M00144)
F-type ATPase, prokaryotes and chloroplasts (M00157)
